MapMan bin: RNA processing > RNA modification > tRNA maturation > tRNA thiolation CTU1-URM1 pathway > sulfur carrier protein (URM1)
Species: Glycine max
Database: MapMan bin assignment (MapMan store resource 533)
Identifier: 16.2.4.13.2
Parent bin: RNA processing > RNA modification > tRNA maturation > tRNA thiolation CTU1-URM1 pathway

Genes assigned to this bin (2):
- LOC100790551 (ubiquitin-related modifier 1 homolog 2)
- LOC100306072 (ubiquitin related modifier)
